# Vitamin B6 metabolism - Salinivibrio kushneri
KEGG pathway sks00750
Organism: Salinivibrio kushneri (Prokaryotes > Bacteria > other Gammaproteobacteria > Salinivibrio)
Genes are placed on KEGG's reference pathway by orthology. The organism may not use every step.
Class: Metabolism > Metabolism of cofactors and vitamins

Pyridoxal phosphate biosynthesis, erythrose-4P => pyridoxal-P (module M00124, complete in this genome)
1. D-Erythrose 4-phosphate <=> 4-Phospho-D-erythronate. D-Erythrose 4-phosphate + NAD+ + H2O <=> 4-Phospho-D-erythronate + NADH + H+ (R01825, EC 1.2.1.72). Catalysed by D-erythrose 4-phosphate dehydrogenase: FCN78_10990.
2. 4-Phospho-D-erythronate <=> 2-Oxo-3-hydroxy-4-phosphobutanoate. 4-Phospho-D-erythronate + NAD+ <=> 2-Oxo-3-hydroxy-4-phosphobutanoate + NADH + H+ (R04210, EC 1.1.1.290). Catalysed by erythronate-4-phosphate dehydrogenase: FCN78_09525.
3. 2-Oxo-3-hydroxy-4-phosphobutanoate <=> O-Phospho-4-hydroxy-L-threonine. O-Phospho-4-hydroxy-L-threonine + 2-Oxoglutarate <=> 2-Oxo-3-hydroxy-4-phosphobutanoate + L-Glutamate (R05085, EC 2.6.1.52). Catalysed by phosphoserine aminotransferase: serC (FCN78_05050).
4. O-Phospho-4-hydroxy-L-threonine => 2-Amino-3-oxo-4-phosphonooxybutyrate. O-Phospho-4-hydroxy-L-threonine + NAD+ <=> 2-Amino-3-oxo-4-phosphonooxybutyrate + NADH + H+ (R05681, EC 1.1.1.262). Catalysed by 4-hydroxythreonine-4-phosphate dehydrogenase: pdxA (FCN78_11420).
5. 2-Amino-3-oxo-4-phosphonooxybutyrate => 3-Amino-2-oxopropyl phosphate. 2-Amino-3-oxo-4-phosphonooxybutyrate <=> 3-Amino-2-oxopropyl phosphate + CO2 (R07406, EC 1.1.1.262). Catalysed by 4-hydroxythreonine-4-phosphate dehydrogenase: pdxA.
6. 3-Amino-2-oxopropyl phosphate => Pyridoxine phosphate. 3-Amino-2-oxopropyl phosphate + 1-Deoxy-D-xylulose 5-phosphate <=> Pyridoxine phosphate + Orthophosphate + 2 H2O (R05838, EC 2.6.99.2). Catalysed by pyridoxine 5-phosphate synthase: pdxJ (FCN78_02750).
7. Pyridoxine phosphate => Pyridoxal phosphate. Pyridoxine phosphate + Oxygen <=> Hydrogen peroxide + Pyridoxal phosphate (R00278, EC 1.4.3.5). Catalysed by pyridoxamine 5'-phosphate oxidase: pdxH (FCN78_14940).

Further reactions
O-Phospho-4-hydroxy-L-threonine => 4-Hydroxy-L-threonine. O-Phospho-4-hydroxy-L-threonine + H2O <=> 4-Hydroxy-L-threonine + Orthophosphate (R05086, EC 4.2.3.1). Catalysed by threonine synthase: thrC (FCN78_02585).
Pyridoxal phosphate => Pyridoxal. Pyridoxal phosphate + H2O <=> Pyridoxal + Orthophosphate (R00173, EC 3.1.3.74). Catalysed by sugar-phosphatase / pyridoxal phosphatase: FCN78_00365.
Pyridoxine <=> Pyridoxal. Pyridoxine + Oxygen <=> Pyridoxal + Hydrogen peroxide (R01711, EC 1.4.3.5). Catalysed by pyridoxamine 5'-phosphate oxidase: pdxH.
Pyridoxine phosphate => Pyridoxine. Pyridoxine + Orthophosphate <=> Pyridoxine phosphate + H2O (R01911, EC 3.1.3.74). Catalysed by sugar-phosphatase / pyridoxal phosphatase: FCN78_00365.
Pyridoxamine phosphate => Pyridoxal phosphate. Pyridoxamine phosphate + H2O + Oxygen <=> Pyridoxal phosphate + Ammonia + Hydrogen peroxide (R00277, EC 1.4.3.5). Catalysed by pyridoxamine 5'-phosphate oxidase: pdxH.
Pyridoxamine <=> Pyridoxal. Pyridoxamine + H2O + Oxygen <=> Pyridoxal + Ammonia + Hydrogen peroxide (R01710, EC 1.4.3.5). Catalysed by pyridoxamine 5'-phosphate oxidase: pdxH.

Modules complete in this genome
Pyridoxal phosphate biosynthesis, erythrose-4P => pyridoxal-P (M00124)
